ADP-L-glycero-beta-D-manno-heptose biosynthesis in Polynucleobacter cosmopolitanus

Class: Nucleotide-sugar biosynthesis. Proteins placed by automatic annotation (unreviewed entries).

Sub-pathway: ADP-L-glycero-beta-D-manno-heptose from D-glycero-beta-D-manno-heptose 7-phosphate
Step 4 of 4: ADP-glyceromanno-heptose 6-epimerase (EC 5.1.3.20). Genes: rfaD (AOC33_04890, A0A229FWL8)
  ADP-D-glycero-beta-D-manno-heptose = ADP-L-glycero-beta-D-manno-heptose [RHEA:17577]
